ECM-receptor interaction - Cherax quadricarinatus (Australian red claw crayfish)
KEGG pathway cqd04512
Organism: Cherax quadricarinatus (Australian red claw crayfish) (Eukaryotes > Animals > other Arthropods > Crustaceans)
Projected from a reference pathway through KEGG orthologs, so not all of it need apply to this organism.
Class: Environmental Information Processing > Signaling molecules and interaction

The extracellular matrix (ECM) consists of a complex mixture of structural and functional macromolecules and serves an important role in tissue and organ morphogenesis and in the maintenance of cell and tissue structure and function. Specific interactions between cells and the ECM are mediated by transmembrane molecules, mainly integrins and perhaps also proteoglycans, CD36, or other cell-surface-associated components. These interactions lead to a direct or indirect control of cellular activities such as adhesion, migration, differentiation, proliferation, and apoptosis. In addition, integrins function as mechanoreceptors and provide a force-transmitting physical link between the ECM and the cytoskeleton. Integrins are a family of glycosylated, heterodimeric transmembrane adhesion receptors that consist of noncovalently bound alpha- and beta-subunits.

## Interactions and regulation (reference wiring, genes placed by orthology)
  Key: -> activation, -| inhibition, => induced expression, =| repressed expression, --- binding, -+- dissociation, ..> indirect effect, -/- lost interaction, ... state change.
  128693417 [COL2A] group (128693417 [COL2A], 128703580 [COL4A], 128703599 [COL4A], 138851738 [COL4A]) -> mys/128686602 [ITGB1]/128698691 [ITGB1]
  LanB2 group (LanB2, LanB1, wb, LanA) -> mys/128686602 [ITGB1]/128698691 [ITGB1]
  128693417 [COL2A] group -> mys/128686602 [ITGB1]/128698691 [ITGB1]
  LanB2 group -> mys/128686602 [ITGB1]/128698691 [ITGB1]
  the complex of 128698998 [FREM1_2] + 128693156 [FRAS1] -> mys/128686602 [ITGB1]/128698691 [ITGB1]
  LanB2 group -> mys/128686602 [ITGB1]/128698691 [ITGB1]
  Tsp -> mys/128686602 [ITGB1]/128698691 [ITGB1]
  128693417 [COL2A] group -> mys/128686602 [ITGB1]/128698691 [ITGB1]
  128693417 [COL2A] group -> mys/128686602 [ITGB1]/128698691 [ITGB1]
  LanB2 group -> mys/128686602 [ITGB1]/128698691 [ITGB1]
  LanB2 group -> 128695941 [SV2]
  128693417 [COL2A] group -> mys/128686602 [ITGB1]/128698691 [ITGB1]
  128693417 [COL2A] group -> mys/128686602 [ITGB1]/128698691 [ITGB1]
  LanB2 group -> mys/128686602 [ITGB1]/128698691 [ITGB1]
  LanB2 group -> Dg
  LanB2 group -> mys/128686602 [ITGB1]/128698691 [ITGB1]

## Genes
  128693417: collagen alpha-1(II) chain-like isoform X1 [K19719]
  128703580: collagen alpha-2(IV) chain [K06237]
  128703599: collagen alpha-2(IV) chain-like [K06237]
  138851738: collagen alpha-5(IV) chain-like [K06237]
  wb (128693002): laminin subunit alpha-1 isoform X1 [K05637]
  LanA (138855163): laminin subunit alpha isoform X1 [K06240]
  LanB1 (128696748): laminin subunit beta-1 isoform X1 [K05636]
  LanB2 (128697909): laminin subunit gamma-1 isoform X1 [K05635]
  Tsp (128694357): cartilage oligomeric matrix protein isoform X1 [K04659]
  128693156: extracellular matrix organizing protein FRAS1-like [K23379]
  128698998: FRAS1-related extracellular matrix protein 2 [K23380]
  128690166: integrin alpha-4-like [K06483]
  128686602: integrin beta-PS isoform X1 [K05719]
  128698691: integrin beta-PS-like [K05719]
  mys (128699900): integrin beta-PS isoform X1 [K05719]
  128695941: synaptic vesicle glycoprotein 2C [K06258]
  Dg (128686865): dystroglycan 1 [K06265]
